# Carbohydrate metabolism > plastidial glycolysis > fructose-1,6-bisphosphate aldolase

Organism: Brassica rapa
Source: MapMan bin assignment (PLAZA 5.0)

Genes assigned to this bin (5):
- BraA04t17250Z
- BraA01t00021Z
- BraA09t41220Z
- BraA08t34349Z
- BraA02t08180Z

Identifier: 3.12.2
Parent bin: Carbohydrate metabolism > plastidial glycolysis
